Organism: Rhizobium album. Proteins placed by automatic annotation (unreviewed entries).

Member: glycine hydroxymethyltransferase (EC 2.1.2.1); D-alanine 2-hydroxymethyltransferase (EC 2.1.2.7). Genes: glyA (DEM27_04100, A0A2U2DYG5)
  (6R)-5,10-methylene-5,6,7,8-tetrahydrofolate + glycine + H2O = (6S)-5,6,7,8-tetrahydrofolate + L-serine [RHEA:15481]
  (6R)-5,10-methylene-5,6,7,8-tetrahydrofolate + D-alanine + H2O = 2-methylserine + (6S)-5,6,7,8-tetrahydrofolate [RHEA:10064]
Member: methylenetetrahydrofolate reductase (NADH) (EC 1.5.1.54); methylenetetrahydrofolate reductase [NAD(P)H] (EC 1.5.1.20). Genes: metF (DEM27_20615, A0A2U2DMF1), DEM27_10155 (A0A2U2DTT0)
  (6S)-5-methyl-5,6,7,8-tetrahydrofolate + NAD(+) = (6R)-5,10-methylene-5,6,7,8-tetrahydrofolate + NADH + H(+) [RHEA:19821]
Member: formate--tetrahydrofolate ligase (EC 6.3.4.3). Genes: fhs (DEM27_04315, A0A2U2DU93)
  (6S)-5,6,7,8-tetrahydrofolate + formate + ATP = (6R)-10-formyltetrahydrofolate + ADP + phosphate [RHEA:20221]
Member: methylenetetrahydrofolate dehydrogenase (NADP(+)) (EC 1.5.1.5); methenyltetrahydrofolate cyclohydrolase (EC 3.5.4.9). Genes: folD (DEM27_01125, A0A2U2DWZ5)
  (6R)-5,10-methylene-5,6,7,8-tetrahydrofolate + NADP(+) = (6R)-5,10-methenyltetrahydrofolate + NADPH [RHEA:22812]
  (6R)-5,10-methenyltetrahydrofolate + H2O = (6R)-10-formyltetrahydrofolate + H(+) [RHEA:23700]

Pathway: tetrahydrofolate interconversion (one-carbon metabolism) in Rhizobium album.
